Organism: Dicrurus megarhynchus. Proteins placed by automatic annotation (unreviewed entries).

Sub-pathway: D-fructose 6-phosphate from N-acetylneuraminate
Step 4 of 5: N-acetylglucosamine-6-phosphate deacetylase (EC 3.5.1.25). Genes: Amdhd2 (DICMEG_R05263, A0A7K9ZNJ3)
  N-acetyl-D-glucosamine 6-phosphate + H2O = D-glucosamine 6-phosphate + acetate [RHEA:22936]

Pathway: N-acetylneuraminate degradation (amino-sugar metabolism) in Dicrurus megarhynchus.
